A pathway in Mus musculus.

Interactions:
- Nox4 -> Reactive oxygen species
- Reactive oxygen species -> (Mapk10, Mapk14)
- Reactive oxygen species -> Adaptive response
- (Mapk10, Mapk14) -> Activation
- Activation -> (Sp1, Nfkb1, Nfe2l2)
- Activation -> (Fos, Junb)
- (Sp1, Nfkb1, Nfe2l2) -> (Hmox1, Gpx1, Gpx3, Ugt1a6a, Nqo1)
- (Fos, Junb) -> (Sp1, Nfkb1, Nfe2l2) (dashed line)
- (Fos, Junb) -> (Hmox1, Gpx1, Gpx3, Ugt1a6a, Nqo1) (dashed line)
- Adaptive response -> Activation
- Adaptive response -> Repression of ROS- producing systems
- Repression of ROS- producing systems -| (Xdh, Maoa)
- Repression of ROS- producing systems -> Nfix
- (Xdh, Maoa) -> Reactive oxygen species
- Nfix -> Cyp1a1
- NOX5 -> Reactive oxygen species

Also drawn, without a connecting line: (MT1X, Gclc, Txnrd2, Cat, Txnrd1, Txn2); (Mgst1, SOD2, Gstt2, Sod3, Gsr, Sod1); Nox1; Cybb; Nox3

Genes and proteins (31): Mgst1, Sp1, Sod2, Nfkb1, Nfix, Nox1, Mapk10, Nfe2l2, Gclc, Hmox1, Mapk14, Txnrd2, Fos, Cat, Cyp1a1, Junb, Gstt2, Sod3, Gpx1, Nox4, Xdh, Txnrd1, Gpx3, Ugt1a6a, Maoa, Gsr, Txn2, Nqo1, Sod1, Cybb, Nox3

Metabolites: Reactive oxygen species

Pathway name: Oxidative stress response
Mus musculus pathway, WikiPathways WP408
This pathway was inferred from Homo sapiens pathway WP408.gpml (WP408_r137012) with a 90.0% conversion rate.
Classified as: oxidative stress response pathway

Oxidative stress represents an imbalance between the production and manifestation of reactive oxygen species and a biological system's ability to readily detoxify the reactive intermediates or to repair the resulting damage. Disturbances in the normal redox state of tissues can cause toxic effects through the production of peroxides and free radicals that damage all components of the cell, including proteins, lipids, and DNA. Some reactive oxidative species can even act as messengers through a phenomenon called redox signaling.
In humans, oxidative stress is involved in many diseases. Examples include sickle cell disease,[1] atherosclerosis, Parkinson's disease, heart failure, myocardial infarction, Alzheimer's disease, schizophrenia, bipolar disorder, fragile X syndrome[2] and chronic fatigue syndrome, but short-term oxidative stress may also be important in prevention of aging by induction of a process named mitohormesis.[3] Reactive oxygen species can be beneficial, as they are used by the immune system as a way to attack and kill pathogens.
Source: Wikipedia

Proteins on this pathway have targeted assays available via the CPTAC Assay Portal

Diagram labels: Inhibition of oxidases; Stress-regulated MAP kinase; TF activation; Immediate-early gene induction; Induction of antioxidant genes; TF inhibition; Repression
References:
- Morel Y et al. (1999) Repression of gene expression by oxidative stress. Biochem J. PMID 10477257